Organism: Gemmobacter lutimaris. Proteins placed by automatic annotation (unreviewed entries).

Sub-pathway: pyridoxine 5'-phosphate from D-erythrose 4-phosphate
Step 4 of 5: 4-hydroxythreonine-4-phosphate dehydrogenase (EC 1.1.1.262). Genes: pdxA (D2N39_00530, A0A398BZP8)
  4-(phosphooxy)-L-threonine + NAD(+) = 3-amino-2-oxopropyl phosphate + CO2 + NADH [RHEA:32275]
Step 5 of 5: pyridoxine 5'-phosphate synthase (EC 2.6.99.2). Genes: pdxJ (D2N39_05885, A0A398BTZ4)
  3-amino-2-oxopropyl phosphate + 1-deoxy-D-xylulose 5-phosphate = pyridoxine 5'-phosphate + phosphate + 2 H2O + H(+) [RHEA:15265]

Pathway: pyridoxine 5'-phosphate biosynthesis (cofactor biosynthesis) in Gemmobacter lutimaris.
